DUMP biosynthesis in Phytohabitans houttuyneae

Class: Pyrimidine metabolism. Proteins placed by automatic annotation (unreviewed entries).

Sub-pathway: dUMP from dCTP
Step 1 of 1: dCTP deaminase (dUMP-forming) (EC 3.5.4.30). Genes: dcd (Phou_039950, A0A6V8KGI0)
  dCTP + 2 H2O = dUMP + NH4(+) + diphosphate [RHEA:19205]

Sub-pathway: dUMP from dCTP (dUTP route)
Step 2 of 2: dUTP diphosphatase (EC 3.6.1.23). Genes: dut (Phou_019260, A0A6V8K6Y4)
  dUTP + H2O = dUMP + diphosphate + H(+) [RHEA:10248]
